Organism: Roseospira navarrensis. Proteins placed by automatic annotation (unreviewed entries).

Sub-pathway: 5-phospho-alpha-D-ribose 1-diphosphate from D-ribose 5-phosphate (route I)
Step 1 of 1: ribose-phosphate diphosphokinase (EC 2.7.6.1). Genes: prs (GHC57_08630, A0A7X2D4V8)
  D-ribose 5-phosphate + ATP = 5-phospho-alpha-D-ribose 1-diphosphate + AMP + H(+) [RHEA:15609]

Sub-pathway: 5-phospho-alpha-D-ribose 1-diphosphate from D-ribose 5-phosphate (route II)
Step 3 of 3: ribose 1,5-bisphosphate phosphokinase (EC 2.7.4.23). Genes: phnN (GHC57_10195, A0A7X1ZGN6)
  alpha-D-ribose 1,5-bisphosphate + ATP = 5-phospho-alpha-D-ribose 1-diphosphate + ADP [RHEA:20109]

Pathway: 5-phospho-alpha-D-ribose 1-diphosphate biosynthesis (metabolic intermediate biosynthesis) in Roseospira navarrensis.
